A KEGG organism pathway
Organism: Roseitalea porphyridii (Prokaryotes > Bacteria > Alphaproteobacteria > Roseitalea)
Projected from a reference pathway through KEGG orthologs, so not all of it need apply to this organism.

[Interactions and regulation (reference wiring, genes placed by orthology)]
Orthophosphate is linked to E0E05_02010 [phoR] (relation type not given).
E0E05_02010 [phoR] activates phoB by phosphorylation.
Potassium cation is linked to E0E05_13670 [envZ] (relation type not given).
E0E05_13670 [envZ] activates E0E05_13665 [ompR] by phosphorylation.
E0E05_02890 [glnD] activates E0E05_08490 [glnB].
E0E05_08490 [glnB] activates E0E05_08925 [glnL].
E0E05_08925 [glnL] activates ntrC by phosphorylation.
ntrC induces expression of glnA group (glnA, E0E05_06095 [glnA], E0E05_02385 [glnA], E0E05_02455 [glnA]).
Nitrogen is linked to E0E05_08925 [glnL] and E0E05_08935 [ntrY] (relation type not given).
E0E05_08935 [ntrY] activates E0E05_08940 [ntrX] by phosphorylation.
Succinate/(S)-Malate/L-Aspartate is linked to E0E05_11205 [dctB] (relation type not given).
E0E05_11205 [dctB] activates E0E05_11210 [dctD] by phosphorylation.
E0E05_01495 [chvG] activates E0E05_01500 [chvI] by phosphorylation.
E0E05_05360 [divJ] activates E0E05_07375 [pleD] and E0E05_07370 [divK] by phosphorylation.
E0E05_07370 [divK] activates E0E05_10975 [pleC]/E0E05_05565 [pleC].
E0E05_07370 [divK] indirectly inhibits E0E05_10625 [cckA].
E0E05_10625 [cckA] activates E0E05_14030 [chpT] by phosphorylation.
E0E05_14030 [chpT] inhibits E0E05_14825 [cpdR] by phosphorylation.
E0E05_14030 [chpT] activates E0E05_14040 [ctrA] by phosphorylation.
E0E05_10975 [pleC]/E0E05_05565 [pleC] activates E0E05_07375 [pleD] by phosphorylation.
E0E05_07375 [pleD] is linked to 3',5'-Cyclic diGMP (relation type not given).
E0E05_02850 [regB] activates E0E05_02855 [regA] by phosphorylation.
E0E05_02855 [regA] induces expression of E0E05_11825 [pufM] group (E0E05_11825 [pufM], E0E05_11820 [pufL], E0E05_11815 [pufA], E0E05_11810 [pufB]), puhA, E0E05_11735 [CYC]/E0E05_03375 [CYC], petA, E0E05_13805 [CYTB], E0E05_13800 [CYC1], ccoN, ccoO, E0E05_11990 [ccoQ], ccoP, E0E05_00960 [cydA] and E0E05_00955 [cydB].

[Genes]
E0E05_02010: hypothetical protein [K07636; EC 2.7.13.3]
phoB (E0E05_01980): phosphate regulon transcriptional regulatory protein PhoB [K07657]
E0E05_02005: phosphonate ABC transporter substrate-binding protein [K02040]
E0E05_13670: HAMP domain-containing protein [K07638; EC 2.7.13.3]
E0E05_13665: response regulator [K07659]
E0E05_13010: Do family serine endopeptidase [K04771; EC 3.4.21.107]
E0E05_05540: Do family serine endopeptidase [K04771; EC 3.4.21.107]
E0E05_07700: flagellin [K02406]
E0E05_07705: flagellin [K02406]
motA (E0E05_07625): flagellar motor stator protein MotA [K02556]
E0E05_07080: heme A synthase [K02259; EC 1.17.99.9]
dnaA (E0E05_03225): chromosomal replication initiator protein DnaA [K02313]
E0E05_01495: HAMP domain-containing protein [K14980; EC 2.7.13.3]
E0E05_01500: response regulator transcription factor [K14981]
E0E05_00660: CoA ester lyase [K01644; EC 4.1.3.34]
E0E05_17050: hybrid sensor histidine kinase/response regulator [K07678; EC 2.7.13.3]
E0E05_03270: Flp family type IVb pilin [K02651]
E0E05_15245: Flp family type IVb pilin [K02651]
E0E05_15670: Flp family type IVb pilin [K02651]
cpaB (E0E05_03280): Flp pilus assembly protein CpaB [K02279]
E0E05_03285: type II and III secretion system protein family protein [K02280]
E0E05_03295: CtpF protein [K02282]
E0E05_03300: CpaF family protein [K02283; EC 7.4.2.8]
E0E05_03305: type II secretion system F family protein [K12510]
E0E05_03310: type II secretion system F family protein [K12511]
E0E05_02890: [protein-PII] uridylyltransferase [K00990; EC 2.7.7.59]
E0E05_08490: P-II family nitrogen regulator [K04751]
E0E05_08925: nitrogen regulation protein NR(II) [K07708; EC 2.7.13.3]
ntrC (E0E05_08930): nitrogen regulation protein NR(I) [K07712]
E0E05_06095: glutamine synthetase [K01915; EC 6.3.1.2]
E0E05_02385: glutamine synthetase [K01915; EC 6.3.1.2]
E0E05_02455: glutamine synthetase [K01915; EC 6.3.1.2]
glnA (E0E05_08485): type I glutamate--ammonia ligase [K01915; EC 6.3.1.2]
E0E05_08935: PAS domain-containing sensor histidine kinase [K13598; EC 2.7.13.3]
E0E05_08940: sigma-54-dependent Fis family transcriptional regulator [K13599]
E0E05_04400: thiolase domain-containing protein [K00626; EC 2.3.1.9]
E0E05_01850: acetyl-CoA C-acetyltransferase [K00626; EC 2.3.1.9]
E0E05_02065: thiolase domain-containing protein [K00626; EC 2.3.1.9]
E0E05_00450: acetyl-CoA C-acetyltransferase [K00626; EC 2.3.1.9]
E0E05_11205: sensor histidine kinase [K10125; EC 2.7.13.3]
E0E05_11210: sigma-54-dependent Fis family transcriptional regulator [K10126]
rpoN (E0E05_02970): RNA polymerase sigma-54 factor [K03092]
E0E05_12865: PAS domain S-box protein [K13924; EC 2.1.1.80, 3.1.1.61]
E0E05_14035: response regulator [K03413]
E0E05_10975: sensor histidine kinase [K07716; EC 2.7.13.3]
E0E05_05565: PAS domain-containing sensor histidine kinase [K07716; EC 2.7.13.3]
E0E05_07375: PleD family two-component system response regulator [K02488; EC 2.7.7.65]
E0E05_05360: HAMP domain-containing histidine kinase [K11357; EC 2.7.13.3]
E0E05_07370: response regulator [K11443]
E0E05_10625: response regulator [K13587; EC 2.7.13.3]
E0E05_14030: histidine phosphotransferase [K13588]
E0E05_14040: response regulator transcription factor [K13584]
E0E05_14825: response regulator [K13589]
E0E05_11180: TRAP transporter substrate-binding protein [K11688]
E0E05_14155: TRAP transporter small permease [K11689]
E0E05_11170: TRAP transporter large permease [K11690]
E0E05_14150: TRAP transporter large permease [K11690]
E0E05_16185: Crp/Fnr family transcriptional regulator [K10914]
E0E05_10520: Crp/Fnr family transcriptional regulator [K10914]
E0E05_02850: ActS/PrrB/RegB family redox-sensitive histidine kinase [K15011; EC 2.7.13.3]
E0E05_02855: ActR/PrrA/RegA family redox response regulator transcription factor [K15012]
E0E05_11825: photosynthetic reaction center subunit M [K08929]
E0E05_11820: photosynthetic reaction center subunit L [K08928]
E0E05_11815: light-harvesting protein [K08926]
E0E05_11810: light-harvesting protein [K08927]
puhA (E0E05_11870): photosynthetic reaction center subunit H [K13991]
petA (E0E05_15490): ubiquinol-cytochrome c reductase iron-sulfur subunit [K00411; EC 7.1.1.8]
petA (E0E05_13810): ubiquinol-cytochrome c reductase iron-sulfur subunit [K00411; EC 7.1.1.8]
E0E05_13805: cytochrome b [K00412]
E0E05_13800: cytochrome c1 [K00413]
E0E05_11735: cytochrome c family protein [K08738]
E0E05_03375: cytochrome c family protein [K08738]
ccoN (E0E05_11980): cytochrome-c oxidase, cbb3-type subunit I [K00404; EC 7.1.1.9]
ccoO (E0E05_11985): cytochrome-c oxidase, cbb3-type subunit II [K00405]
E0E05_11990: cbb3-type cytochrome c oxidase subunit 3 [K00407]
ccoP (E0E05_11995): cytochrome-c oxidase, cbb3-type subunit III [K00406]
E0E05_00960: cytochrome ubiquinol oxidase subunit I [K00425; EC 7.1.1.7]
E0E05_00955: cytochrome d ubiquinol oxidase subunit II [K00426; EC 7.1.1.7]
E0E05_08005: transporter [K12340]
E0E05_07055: polysaccharide export protein [K01991]
E0E05_16730: low molecular weight phosphotyrosine protein phosphatase [K25307; EC 3.1.3.48]
E0E05_07060: chain-length determining protein [K16692; EC 2.7.10.3]
E0E05_09375: UDP-N-acetylglucosamine 2-epimerase (non-hydrolyzing) [K01791; EC 5.1.3.14]
E0E05_09380: UDP-N-acetyl-D-mannosamine dehydrogenase [K02472; EC 1.1.1.336]
E0E05_14520: glycosyl hydrolase [K01179; EC 3.2.1.4]

The pathway described above: Two-component system - Roseitalea porphyridii
KEGG pathway rpod02020
Class: Environmental Information Processing > Signal transduction

Two-component signal transduction systems enable bacteria to sense, respond, and adapt to changes in their environment or in their intracellular state. Each two-component system consists of a sensor protein-histidine kinase (HK) and a response regulator (RR). In the prototypical two-component pathway, the sensor HK phosphorylates its own conserved His residue in response to a signal(s) in the environment. Subsequently, the phosphoryl group of HK is transferred onto a specific Asp residue on the RR. The activated RR can then effect changes in cellular physiology, often by regulating gene expression. Two-component pathways thus often enable cells to sense and respond to stimuli by inducing changes in transcription.
